A KEGG organism pathway
Organism: Streptomyces dangxiongensis (Prokaryotes > Bacteria > Actinomycetota > Streptomyces)
Derived from the reference map by orthology, which does not show that the pathway is active here.

## Reaction sequence 1
1. Oxaloacetate => Phosphoenolpyruvate. GTP + Oxaloacetate <=> GDP + Phosphoenolpyruvate + CO2 (R00431, EC 4.1.1.32). Catalysed by phosphoenolpyruvate carboxykinase (GTP): D9753_13070. Alternatively: ITP + Oxaloacetate <=> IDP + Phosphoenolpyruvate + CO2 (R00726, EC 4.1.1.32). Catalysed by phosphoenolpyruvate carboxykinase (GTP): D9753_13070.
2. Phosphoenolpyruvate <=> 2-Phospho-D-glycerate. 2-Phospho-D-glycerate <=> Phosphoenolpyruvate + H2O (R00658, EC 4.2.1.11). Catalysed by enolase 1/2/3: D9753_20970.
3. 2-Phospho-D-glycerate <=> 3-Phospho-D-glycerate (R01518, EC 5.4.2.11). Catalysed by 2,3-bisphosphoglycerate-dependent phosphoglycerate mutase: D9753_19295.
4. 3-Phospho-D-glycerate <=> 3-Phospho-D-glyceroyl phosphate. ATP + 3-Phospho-D-glycerate <=> ADP + 3-Phospho-D-glyceroyl phosphate (R01512, EC 2.7.2.3). Catalysed by phosphoglycerate kinase: D9753_26955.
5. 3-Phospho-D-glyceroyl phosphate <=> D-Glyceraldehyde 3-phosphate. D-Glyceraldehyde 3-phosphate + Orthophosphate + NAD+ <=> 3-Phospho-D-glyceroyl phosphate + NADH + H+ (R01061, EC 1.2.1.12). Catalysed by glyceraldehyde 3-phosphate dehydrogenase (phosphorylating): gap (D9753_26950), D9753_33585.
6. D-Glyceraldehyde 3-phosphate <=> Glycerone phosphate (R01015, EC 5.3.1.1). Catalysed by triosephosphate isomerase (TIM): D9753_26960.
7. Glycerone phosphate + D-Glyceraldehyde 3-phosphate <=> D-Fructose 1,6-bisphosphate. D-Fructose 1,6-bisphosphate <=> Glycerone phosphate + D-Glyceraldehyde 3-phosphate (R01068, EC 4.1.2.13). Catalysed by fructose-bisphosphate aldolase, class II: D9753_16580, D9753_31660.
8. D-Fructose 1,6-bisphosphate => D-Fructose 6-phosphate. D-Fructose 1,6-bisphosphate + H2O <=> D-Fructose 6-phosphate + Orthophosphate (R00762, EC 3.1.3.11). Catalysed by fructose-1,6-bisphosphatase II: glpX (D9753_12790).

## Reaction sequence 2
1. Pyruvate + Thiamin diphosphate => 2-(alpha-Hydroxyethyl)thiamine diphosphate. Pyruvate + Thiamin diphosphate <=> 2-(alpha-Hydroxyethyl)thiamine diphosphate + CO2 (R00014, EC 1.2.4.1). Catalysed by pyruvate dehydrogenase E1 component: aceE (D9753_25790).
2. 2-(alpha-Hydroxyethyl)thiamine diphosphate + Enzyme N6-(lipoyl)lysine <=> [Dihydrolipoyllysine-residue acetyltransferase] S-acetyldihydrolipoyllysine + Thiamin diphosphate (R03270, EC 1.2.4.1). Catalysed by pyruvate dehydrogenase E1 component: aceE.
3. [Dihydrolipoyllysine-residue acetyltransferase] S-acetyldihydrolipoyllysine <=> Acetyl-CoA + Enzyme N6-(dihydrolipoyl)lysine. Acetyl-CoA + Enzyme N6-(dihydrolipoyl)lysine <=> CoA + [Dihydrolipoyllysine-residue acetyltransferase] S-acetyldihydrolipoyllysine (R02569, EC 2.3.1.12). Catalysed by pyruvate dehydrogenase E2 component (dihydrolipoyllysine-residue acetyltransferase): sucB (D9753_25800).
- Alternative to steps 1-3: Pyruvate => Acetyl-CoA. Pyruvate + CoA + NAD+ <=> Acetyl-CoA + CO2 + NADH + H+ (R00209, EC 1.2.1.104). Catalysed by pyruvate dehydrogenase E1 component: aceE; dihydrolipoyl dehydrogenase: D9753_07595, lpdA (D9753_25805); pyruvate dehydrogenase E2 component (dihydrolipoyllysine-residue acetyltransferase): sucB. Alternatively: 2 Reduced ferredoxin + Acetyl-CoA + CO2 + 2 H+ <=> 2 Oxidized ferredoxin + Pyruvate + CoA (R01196, EC 1.2.7.11). Catalysed by 2-oxoglutarate/2-oxoacid ferredoxin oxidoreductase subunit alpha: D9753_14685; 2-oxoglutarate/2-oxoacid ferredoxin oxidoreductase subunit beta: D9753_14690.
4. Enzyme N6-(dihydrolipoyl)lysine <=> Enzyme N6-(lipoyl)lysine. Enzyme N6-(dihydrolipoyl)lysine + NAD+ <=> Enzyme N6-(lipoyl)lysine + NADH + H+ (R07618, EC 1.8.1.4). Catalysed by dihydrolipoyl dehydrogenase: D9753_07595, lpdA.

## Reaction sequence 3 (genes listed for only part of it)
1. alpha-D-Glucose => alpha-D-Glucose 6-phosphate. ATP + alpha-D-Glucose <=> ADP + alpha-D-Glucose 6-phosphate (R01786, EC 2.7.1.2). Catalysed by glucokinase: D9753_06695, D9753_19580, D9753_26055, D9753_31590. Alternatively: Polyphosphate + alpha-D-Glucose <=> Polyphosphate + alpha-D-Glucose 6-phosphate (R02189, EC 2.7.1.63). Catalysed by polyphosphate glucokinase: D9753_12760.
2. alpha-D-Glucose 6-phosphate <=> D-Fructose 6-phosphate. Reaction R13199. No gene is listed for this step.
3. D-Fructose 6-phosphate => D-Fructose 1,6-bisphosphate. ATP + D-Fructose 6-phosphate <=> ADP + D-Fructose 1,6-bisphosphate (R00756, EC 2.7.1.11). Catalysed by ATP-dependent phosphofructokinase / diphosphate-dependent phosphofructokinase: D9753_10895, D9753_26090, D9753_30905.
4. D-Fructose 1,6-bisphosphate <=> Glycerone phosphate + D-Glyceraldehyde 3-phosphate. Reaction R01068 (D9753_16580, D9753_31660), as in step 7 of reaction sequence 1.
5. Glycerone phosphate <=> D-Glyceraldehyde 3-phosphate. Reaction R01015 (D9753_26960), as in step 6 of reaction sequence 1.
6. D-Glyceraldehyde 3-phosphate <=> 3-Phospho-D-glyceroyl phosphate. Reaction R01061 (gap, D9753_33585), as in step 5 of reaction sequence 1.
7. 3-Phospho-D-glyceroyl phosphate <=> 3-Phospho-D-glycerate. Reaction R01512 (D9753_26955), as in step 4 of reaction sequence 1.
8. 3-Phospho-D-glycerate <=> 2-Phospho-D-glycerate. Reaction R01518 (D9753_19295), as in step 3 of reaction sequence 1.
9. 2-Phospho-D-glycerate <=> Phosphoenolpyruvate. Reaction R00658 (D9753_20970), as in step 2 of reaction sequence 1.
10. Phosphoenolpyruvate => Pyruvate. ATP + Pyruvate <=> ADP + Phosphoenolpyruvate (R00200, EC 2.7.1.40). Catalysed by pyruvate kinase: pyk (D9753_10910), pyk (D9753_26600).

## Further reactions
- alpha-D-Glucose <=> beta-D-Glucose (R01602, EC 5.1.3.3). Catalysed by aldose 1-epimerase: D9753_16590, D9753_24510, D9753_24575.
- beta-D-Glucose => beta-D-Glucose 6-phosphate. ATP + beta-D-Glucose <=> ADP + beta-D-Glucose 6-phosphate (R01600, EC 2.7.1.2). Catalysed by glucokinase: D9753_06695, D9753_19580, D9753_26055, D9753_31590.
- beta-D-Glucose => beta-D-Glucose 6-phosphate. Polyphosphate + beta-D-Glucose <=> Polyphosphate + beta-D-Glucose 6-phosphate (R02187, EC 2.7.1.63). Catalysed by polyphosphate glucokinase: D9753_12760.
- D-Fructose 6-phosphate <=> D-Fructose 1,6-bisphosphate. Diphosphate + D-Fructose 6-phosphate <=> Orthophosphate + D-Fructose 1,6-bisphosphate (R00764, EC 2.7.1.90). Catalysed by ATP-dependent phosphofructokinase / diphosphate-dependent phosphofructokinase: D9753_10895, D9753_26090, D9753_30905.
- Pyruvate <=> Phosphoenolpyruvate. ATP + Pyruvate + Orthophosphate <=> AMP + Phosphoenolpyruvate + Diphosphate (R00206, EC 2.7.9.1). Catalysed by pyruvate, orthophosphate dikinase: D9753_24240.
- Acetate => Acetyl-CoA. ATP + Acetate + CoA <=> AMP + Diphosphate + Acetyl-CoA (R00235, EC 6.2.1.1). Catalysed by acetyl-CoA synthetase: D9753_07020, acs (D9753_16200).
- Acetaldehyde <=> Acetate. Acetaldehyde + NAD+ + H2O <=> Acetate + NADH + H+ (R00710, EC 1.2.1.3). Catalysed by aldehyde dehydrogenase (NAD+): D9753_11335, D9753_13305, D9753_15700, D9753_28290, D9753_33025.
- Acetaldehyde <=> Acetate. Acetaldehyde + NADP+ + H2O <=> Acetate + NADPH + H+ (R00711, EC 1.2.1.-). Catalysed by aldehyde dehydrogenase: D9753_31200.
- Ethanol <=> Acetaldehyde. Ethanol + NADP+ <=> Acetaldehyde + NADPH + H+ (R00746, EC 1.1.1.2). Catalysed by alcohol dehydrogenase (NADP+): D9753_13155.
- Ethanol <=> Acetaldehyde. Ethanol + NAD+ <=> Acetaldehyde + NADH + H+ (R00754, EC 1.1.1.1). Catalysed by S-(hydroxymethyl)glutathione dehydrogenase / alcohol dehydrogenase: D9753_28295.
- D-Glucose 1-phosphate <=> alpha-D-Glucose 6-phosphate (R00959, EC 5.4.2.2). Catalysed by phosphoglucomutase: D9753_33670.
- D-Glucose => alpha-D-Glucose 6-phosphate. Protein N(pi)-phospho-L-histidine + D-Glucose <=> Protein histidine + alpha-D-Glucose 6-phosphate (R02738, EC 2.7.1.199). Catalysed by sugar PTS system EIIA component: D9753_29920.
- Salicin => Salicin 6-phosphate. Protein N(pi)-phospho-L-histidine + Salicin <=> Protein histidine + Salicin 6-phosphate (R04394, EC 2.7.1.-). Catalysed by sugar PTS system EIIA component: D9753_29920.
- Salicin 6-phosphate => beta-D-Glucose 6-phosphate. Salicin 6-phosphate + H2O <=> Salicyl alcohol + beta-D-Glucose 6-phosphate (R05134, EC 3.2.1.86). Catalysed by 6-phospho-beta-glucosidase: D9753_05440, D9753_23285.
- Arbutin => Arbutin 6-phosphate. Protein N(pi)-phospho-L-histidine + Arbutin <=> Protein histidine + Arbutin 6-phosphate (R05132, EC 2.7.1.-). Catalysed by sugar PTS system EIIA component: D9753_29920.
- Arbutin 6-phosphate => beta-D-Glucose 6-phosphate. Arbutin 6-phosphate + H2O <=> Hydroquinone + beta-D-Glucose 6-phosphate (R05133, EC 3.2.1.86). Catalysed by 6-phospho-beta-glucosidase: D9753_05440, D9753_23285.

Name of this pathway: Glycolysis / Gluconeogenesis - Streptomyces dangxiongensis
KEGG pathway sdd00010
Class: Metabolism > Carbohydrate metabolism

## Modules complete in this genome
- Glycolysis, core module involving three-carbon compounds (M00002)
- Gluconeogenesis, oxaloacetate => fructose-6P (M00003)
- Pyruvate oxidation, pyruvate => acetyl-CoA (M00307)
